# 18 > 4 > 3 > 1 > 7

Organism: Solanum tuberosum
Source: MapMan bin assignment (Mercator4 v7, UniTato)

Genes assigned to this bin (3):
- Soltu.DM.08G004480
- Soltu.DM.05G011100
- Soltu.DM.11G001530

Identifier: 18.4.3.1.7
Parent bin: 18 > 4 > 3 > 1
